Organism: Kocuria marina subsp. indica. Proteins placed by automatic annotation (unreviewed entries).

Sub-pathway: isopentenyl diphosphate from 1-deoxy-D-xylulose 5-phosphate
Step 1 of 6: 1-deoxy-D-xylulose-5-phosphate reductoisomerase (EC 1.1.1.267). Genes: dxr (SAMN06296028_10680, A0A1X7CVJ5)
  2-C-methyl-D-erythritol 4-phosphate + NADP(+) = 1-deoxy-D-xylulose 5-phosphate + NADPH + H(+) [RHEA:13717]
Step 2 of 6: 2-C-methyl-D-erythritol 4-phosphate cytidylyltransferase (EC 2.7.7.60). Genes: ispD (SAMN06296028_11928, A0A1X7E223)
  2-C-methyl-D-erythritol 4-phosphate + CTP + H(+) = 4-CDP-2-C-methyl-D-erythritol + diphosphate [RHEA:13429]
Step 3 of 6: 4-(cytidine 5'-diphospho)-2-C-methyl-D-erythritol kinase (EC 2.7.1.148). Genes: ispE (SAMN06296028_10960, A0A1X7D7R8)
  4-CDP-2-C-methyl-D-erythritol + ATP = 4-CDP-2-C-methyl-D-erythritol 2-phosphate + ADP + H(+) [RHEA:18437]
Step 4 of 6: 2-C-methyl-D-erythritol 2,4-cyclodiphosphate synthase (EC 4.6.1.12). Genes: ispF (SAMN06296028_11929, A0A1X7E2K7)
  4-CDP-2-C-methyl-D-erythritol 2-phosphate = 2-C-methyl-D-erythritol 2,4-cyclic diphosphate + CMP [RHEA:23864]
Step 5 of 6: (E)-4-hydroxy-3-methylbut-2-enyl-diphosphate synthase (flavodoxin) (EC 1.17.7.3). Genes: ispG (SAMN06296028_10685, A0A1X7CVJ2)
  (2E)-4-hydroxy-3-methylbut-2-enyl diphosphate + oxidized [flavodoxin] + H2O + 2 H(+) = 2-C-methyl-D-erythritol 2,4-cyclic diphosphate + reduced [flavodoxin] [RHEA:43604]
Step 6 of 6: 4-hydroxy-3-methylbut-2-enyl diphosphate reductase (EC 1.17.7.4). Genes: ispH (SAMN06296028_104139, A0A1X7CMN1)
  dimethylallyl diphosphate + 2 oxidized [2Fe-2S]-[ferredoxin] + H2O = (2E)-4-hydroxy-3-methylbut-2-enyl diphosphate + 2 reduced [2Fe-2S]-[ferredoxin] + 2 H(+) [RHEA:24825]
  isopentenyl diphosphate + 2 oxidized [2Fe-2S]-[ferredoxin] + H2O = (2E)-4-hydroxy-3-methylbut-2-enyl diphosphate + 2 reduced [2Fe-2S]-[ferredoxin] + 2 H(+) [RHEA:24488]

Pathway: isopentenyl diphosphate biosynthesis via DXP pathway (isoprenoid biosynthesis) in Kocuria marina subsp. indica.
